UMP biosynthesis via salvage pathway in Fusarium austroafricanum

Class: Pyrimidine metabolism. Proteins placed by automatic annotation (unreviewed entries).

Other members. Genes: F53441_6524 (A0A8H4P6U8)
